# RNA processing > RNA chaperone activities > RNA chaperone (CSP)

Organism: Phyllostachys edulis
Source: MapMan bin assignment (PLAZA 5.0)

Genes assigned to this bin (23):
- PH02Gene03632
- PH02Gene05620
- PH02Gene06616
- PH02Gene09074
- PH02Gene09776
- PH02Gene14560
- PH02Gene18352
- PH02Gene22125
- PH02Gene25161
- PH02Gene26537
- PH02Gene26657
- PH02Gene28316
- PH02Gene28317
- PH02Gene28319
- PH02Gene31262
- PH02Gene33863
- PH02Gene37105
- PH02Gene38269
- PH02Gene40730
- PH02Gene46211
- PH02Gene49332
- PH02Gene50547
- PH02Gene51515

Identifier: 16.7.1
Parent bin: RNA processing > RNA chaperone activities
